Organism: Halomicronema hongdechloris C2206. Proteins placed by automatic annotation (unreviewed entries).

Sub-pathway: 1,4-dihydroxy-2-naphthoate from chorismate
Step 2 of 7: 2-succinyl-5-enolpyruvyl-6-hydroxy-3-cyclohexene-1-carboxylic-acid synthase (EC 2.2.1.9). Genes: menD (XM38_030670, A0A1Z3HP70)
  isochorismate + 2-oxoglutarate + H(+) = 5-enolpyruvoyl-6-hydroxy-2-succinyl-cyclohex-3-ene-1-carboxylate + CO2 [RHEA:25593]
Step 6 of 7: 1,4-dihydroxy-2-naphthoyl-CoA synthase (EC 4.1.3.36). Genes: menB (XM38_031620, A0A1V8NMS2)
  2-succinylbenzoyl-CoA + H(+) = 1,4-dihydroxy-2-naphthoyl-CoA + H2O [RHEA:26562]
Step 7 of 7: 1,4-dihydroxy-2-naphthoyl-CoA hydrolase (EC 3.1.2.28). Genes: XM38_049610 (A0A1Z3HV27)
  1,4-dihydroxy-2-naphthoyl-CoA + H2O = 1,4-dihydroxy-2-naphthoate + CoA + H(+) [RHEA:26309]

Pathway: 1,4-dihydroxy-2-naphthoate biosynthesis (quinol/quinone metabolism) in Halomicronema hongdechloris C2206.
